Polypeptide chain elongation in Pontixanthobacter aestiaquae

Class: Protein biosynthesis. Proteins placed by automatic annotation (unreviewed entries).

Other members. Genes: efp (GRI35_08660, A0A844Z7X8)
